MapMan bin: Cellular respiration > oxidative phosphorylation > cytochrome c reductase complex > component cytochrome b
Species: Lactuca sativa
Database: MapMan bin assignment (PLAZA 5.0)
Identifier: 2.4.3.1
Parent bin: Cellular respiration > oxidative phosphorylation > cytochrome c reductase complex

Genes assigned to this bin (1):
- Lsat_1_v5_gn_0_44400
